EMBL GEMs Sporolactobacillus nakayamae ATCC 700379: Cofactor and Prosthetic Group Biosynthesis
Organism: Sporolactobacillus nakayamae ATCC 700379
85 reactions and 83 genes.
The model file names no subsystems; reactions are grouped by the subsystem or pathway that their identifiers have in BiGG, VMH, KEGG or MetaCyc, so a group may be only a fragment of its pathway.

reaction | equation | compartment | EC | gene rule | PMID
ADCL: 4-aminobenzoate synthase | 4-amino-4-deoxychorismate → 4-Aminobenzoate + H+ + Pyruvate | cytosol | 4.1.3.38 | WP_093669877.1 | -
DXPS: 1-deoxy-D-xylulose 5-phosphate synthase | Glyceraldehyde 3-phosphate + H+ + Pyruvate → CO2 + 1-deoxy-D-xylulose 5-phosphate | cytosol | 2.2.1.7 | WP_093674494.1 | -
DXPRIi: 1-deoxy-D-xylulose reductoisomerase | 1-deoxy-D-xylulose 5-phosphate + H+ + Nicotinamide adenine dinucleotide phosphate - reduced → 2-C-methyl-D-erythritol 4-phosphate + Nicotinamide adenine dinucleotide phosphate | cytosol | 1.1.1.267 | WP_093669500.1 | -
MEPCT: 2-C-methyl-D-erythritol 4-phosphate cytidylyltransferase | 2-C-methyl-D-erythritol 4-phosphate + CTP + H+ → 4-(cytidine 5'-diphospho)-2-C-methyl-D-erythritol + Diphosphate | cytosol | 2.7.7.60 | WP_093674061.1 | -
CDPMEK: 4-(cytidine 5'-diphospho)-2-C-methyl-D-erythritol kinase | 4-(cytidine 5'-diphospho)-2-C-methyl-D-erythritol + ATP → 2-phospho-4-(cytidine 5'-diphospho)-2-C-methyl-D-erythritol + ADP + H+ | cytosol | 2.7.1.148 | WP_093673867.1 | -
MECDPS: 2-C-methyl-D-erythritol 2,4-cyclodiphosphate synthase | 2-phospho-4-(cytidine 5'-diphospho)-2-C-methyl-D-erythritol → 2-C-methyl-D-erythritol 2,4-cyclodiphosphate + CMP | cytosol | 4.6.1.12 | WP_093674063.1 | -
MECDPDH2: 2C-methyl-D-erythritol 2,4 cyclodiphosphate dehydratase | 2-C-methyl-D-erythritol 2,4-cyclodiphosphate + Nicotinamide adenine dinucleotide - reduced → 1-hydroxy-2-methyl-2-(E)-butenyl 4-diphosphate + H2O + Nicotinamide adenine dinucleotide | cytosol | - | WP_093670017.1 or WP_093673691.1 | -
DMPPS: 1-hydroxy-2-methyl-2-(E)-butenyl 4-diphosphate reductase (dmpp) | H+ + 1-hydroxy-2-methyl-2-(E)-butenyl 4-diphosphate + Nicotinamide adenine dinucleotide - reduced → Dimethylallyl diphosphate + H2O + Nicotinamide adenine dinucleotide | cytosol | 1.17.1.2 | WP_093669009.1 or WP_093670183.1 | -
DMATT: Dimethylallyltranstransferase | Dimethylallyl diphosphate + Isopentenyl diphosphate → Geranyl diphosphate + Diphosphate | cytosol | 2.5.1.1 | WP_093674493.1 | -
GRTT: Geranyltranstransferase | Geranyl diphosphate + Isopentenyl diphosphate → Farnesyl diphosphate + Diphosphate | cytosol | 2.5.1.10 | WP_093674493.1 | -
HEMEOS: Heme O synthase | Farnesyl diphosphate + H2O + Protoheme → Heme O + Diphosphate | cytosol | 2.5.1.- | - | -
OCTDPS: Octaprenyl pyrophosphate synthase | Farnesyl diphosphate + 5 Isopentenyl diphosphate → All-trans-Octaprenyl diphosphate + 5 Diphosphate | cytosol | 2.5.1.90 | - | -
DHNAOT: 1,4-dihydroxy-2-naphthoate octaprenyltransferase | 1,4-Dihydroxy-2-naphthoate + All-trans-Octaprenyl diphosphate → 2-Demethylmenaquinone 8 + CO2 + H+ + Diphosphate | cytosol | - | WP_093670364.1 | -
IPDPS: 1-hydroxy-2-methyl-2-(E)-butenyl 4-diphosphate reductase (ipdp) | H+ + 1-hydroxy-2-methyl-2-(E)-butenyl 4-diphosphate + Nicotinamide adenine dinucleotide - reduced → H2O + Isopentenyl diphosphate + Nicotinamide adenine dinucleotide | cytosol | 1.17.1.2 | WP_093669009.1 or WP_093670183.1 | -
AMMQLT8: S-adenosylmethione:2-demthylmenaquinole methyltransferase (menaquinone 8) | 2-Demethylmenaquinol 8 + S-Adenosyl-L-methionine → S-Adenosyl-L-homocysteine + H+ + Menaquinol 8 | cytosol | 2.1.1.163 | WP_093671472.1 or WP_093673229.1 or WP_093674258.1 | -
ASP1DC: Aspartate 1-decarboxylase | L-Aspartate + H+ → Beta-Alanine + CO2 | cytosol | 4.1.1.15 | WP_093669153.1 | -
PANTS: Pantothenate synthase | Beta-Alanine + ATP + (R)-Pantoate → AMP + H+ + (R)-Pantothenate + Diphosphate | cytosol | 6.3.2.1 | WP_093669678.1 | -
PNTK: Pantothenate kinase | ATP + (R)-Pantothenate → D-4'-Phosphopantothenate + ADP + H+ | cytosol | 2.7.1.33 | WP_093672507.1 or WP_093673906.1 | -
PPNCL2: Phosphopantothenate-cysteine ligase | D-4'-Phosphopantothenate + CTP + L-Cysteine → N-((R)-4-Phosphopantothenoyl)-L-cysteine + CMP + H+ + Diphosphate | cytosol | 6.3.2.5 | WP_093669635.1 | -
PPCDC: Phosphopantothenoylcysteine decarboxylase | N-((R)-4-Phosphopantothenoyl)-L-cysteine + H+ → CO2 + Pantetheine 4'-phosphate | cytosol | 4.1.1.36 | WP_093669635.1 | -
PTPATi: Pantetheine-phosphate adenylyltransferase | ATP + H+ + Pantetheine 4'-phosphate → Dephospho-CoA + Diphosphate | cytosol | 2.7.7.3 | WP_093671729.1 | -
DPCOAK: Dephospho-CoA kinase | ATP + Dephospho-CoA → ADP + Coenzyme A + H+ | cytosol | 2.7.1.24 | WP_093671999.1 | -
ASPO6: L-aspartate oxidase | L-Aspartate + O2 → H+ + Hydrogen peroxide + Iminoaspartate | cytosol | 1.4.3.16 | WP_093674043.1 | -
QULNS: Quinolinate synthase | Dihydroxyacetone phosphate + Iminoaspartate → 2 H2O + Phosphate + Quinolinate | cytosol | 2.5.1.72 | WP_093673988.1 | -
NNDPR: Nicotinate-nucleotide diphosphorylase (carboxylating) | 2 H+ + 5-Phospho-alpha-D-ribose 1-diphosphate + Quinolinate → CO2 + Nicotinate D-ribonucleotide + Diphosphate | cytosol | 2.4.2.19 | WP_093673986.1 | -
BTS3r: Biotin synthase | Dethiobiotin + 2 Sulfur ⇌ Biotin + Hydrogen sulfide | cytosol | 2.8.1.6 | WP_093672880.1 | -
DHBSH_1: 2 3 dihydroxybenzoylserine hydrolase | 2,3-dihydroxybenzoylserine + H2O → 2,3-Dihydroxybenzoate + H+ + L-Serine | cytosol | - | - | -
DHBSr: 2,3-dihydroxybenzoate adenylate synthase | 2,3-Dihydroxybenzoate + ATP → (2,3-Dihydroxybenzoyl)adenylate + Diphosphate | cytosol | 2.7.7.58 | - | -
ENTCS_1: Enterochelin synthase | 3 (2,3-Dihydroxybenzoyl)adenylate + 3 L-seryl-AMP → 6 AMP + Enterochelin + 6 H+ | cytosol | - | - | -
SERASr: (L-seryl)adenylate synthase | ATP + H+ + L-Serine ⇌ Diphosphate + L-seryl-AMP | cytosol | - | WP_093672805.1 | -
DHFS: Dihydrofolate synthase | ATP + Dihydropteroate + L-Glutamate → ADP + 7,8-Dihydrofolate + H+ + Phosphate | cytosol | 6.3.2.17 | WP_093669767.1 | -
DHFR: Dihydrofolate reductase | 7,8-Dihydrofolate + H+ + Nicotinamide adenine dinucleotide phosphate - reduced ⇌ Nicotinamide adenine dinucleotide phosphate + 5,6,7,8-Tetrahydrofolate | cytosol | 1.5.1.3 | WP_093669312.1 | -
FLVR: Flavin reductase | H+ + Nicotinamide adenine dinucleotide phosphate - reduced + Riboflavin → Nicotinamide adenine dinucleotide phosphate + Reduced riboflavin | cytosol | 1.5.1.41 | WP_093672238.1 | -
FLVRx: Flavin reductase (NAD) | H+ + Nicotinamide adenine dinucleotide - reduced + Riboflavin → Nicotinamide adenine dinucleotide + Reduced riboflavin | cytosol | 1.5.1.41 | WP_093672238.1 | -
GTPCI: GTP cyclohydrolase I | GTP + H2O → 2-Amino-4-hydroxy-6-(erythro-1,2,3-trihydroxypropyl)dihydropteridine triphosphate + Formate + H+ | cytosol | 3.5.4.16 | WP_093669025.1 or WP_093670843.1 | -
DNTPPA: Dihydroneopterin triphosphate pyrophosphatase | 2-Amino-4-hydroxy-6-(erythro-1,2,3-trihydroxypropyl)dihydropteridine triphosphate + H2O → Dihydroneopterin monophosphate + H+ + Diphosphate | cytosol | 3.6.1.67 | WP_093669199.1 or WP_093670344.1 or WP_093672889.1 or WP_093673362.1 or WP_093674546.1 or WP_093674755.1 | -
DNMPPA: Dihydroneopterin monophosphate dephosphorylase | Dihydroneopterin monophosphate + H2O → Dihydroneopterin + Phosphate | cytosol | 3.6.1.- | WP_093669199.1 or WP_093673156.1 or WP_093673362.1 or WP_093674546.1 | -
GTPDPK: GTP diphosphokinase | ATP + GTP → AMP + Guanosine 3'-diphosphate 5'-triphosphate + H+ | cytosol | 2.7.6.5 | WP_093669831.1 or WP_093671576.1 | -
GDPTPDP: Guanosine 3'-diphosphate 5'-triphosphate 3'-diphosphatase | Guanosine 3'-diphosphate 5'-triphosphate + H2O → GTP + Diphosphate | cytosol | 3.1.7.2 | - | -
HETZK: Hydroxyethylthiazole kinase | 4-Methyl-5-(2-hydroxyethyl)-thiazole + ATP → 4-Methyl-5-(2-phosphoethyl)-thiazole + ADP + H+ | cytosol | 2.7.1.50 | WP_093674785.1 | -
TMPPP: Thiamine-phosphate diphosphorylase | 2-Methyl-4-amino-5-hydroxymethylpyrimidine diphosphate + 4-Methyl-5-(2-phosphoethyl)-thiazole + H+ → Diphosphate + Thiamin monophosphate | cytosol | 2.5.1.3 | WP_093674783.1 | -
TMPK: Thiamine-phosphate kinase | ATP + Thiamin monophosphate → ADP + Thiamine diphosphate | cytosol | 2.7.4.16 | WP_093671924.1 | -
HMPK1: Hydroxymethylpyrimidine kinase (ATP) | 4-Amino-5-hydroxymethyl-2-methylpyrimidine + ATP → 4-Amino-2-methyl-5-phosphomethylpyrimidine + ADP + H+ | cytosol | 2.7.1.49 | WP_093674513.1 or WP_093674784.1 | -
PMPK: Phosphomethylpyrimidine kinase | 4-Amino-2-methyl-5-phosphomethylpyrimidine + ATP → 2-Methyl-4-amino-5-hydroxymethylpyrimidine diphosphate + ADP | cytosol | 2.7.4.7 | WP_093674513.1 or WP_093674784.1 | -
2MAHMP: 2-Methyl-4-amino-5-hydroxymethylpyrimidine diphosphatase | 2-Methyl-4-amino-5-hydroxymethylpyrimidine diphosphate + H2O → 4-Amino-2-methyl-5-phosphomethylpyrimidine + H+ + Phosphate | cytosol | - | WP_093672448.1 | -
ICHORS: Isochorismate synthase | Chorismate ⇌ Isochorismate | cytosol | 5.4.4.2 | WP_093669253.1 | -
MOHMT: 3-methyl-2-oxobutanoate hydroxymethyltransferase | 3-Methyl-2-oxobutanoate + H2O + 5,10-Methylenetetrahydrofolate → 2-Dehydropantoate + 5,6,7,8-Tetrahydrofolate | cytosol | 2.1.2.11 | - | -
DPR: 2-dehydropantoate 2-reductase | 2-Dehydropantoate + H+ + Nicotinamide adenine dinucleotide phosphate - reduced → Nicotinamide adenine dinucleotide phosphate + (R)-Pantoate | cytosol | 1.1.1.169 | WP_093669723.1 or WP_093670468.1 or WP_093670913.1 or WP_093672602.1 | -
NADDP: NAD diphosphatase | H2O + Nicotinamide adenine dinucleotide → AMP + 2 H+ + NMN | cytosol | 3.6.1.9 | WP_093674413.1 | -
NMNAT: Nicotinamide-nucleotide adenylyltransferase | ATP + H+ + NMN → Nicotinamide adenine dinucleotide + Diphosphate | cytosol | 2.7.7.18 | WP_093669915.1 | -
NADK: NAD kinase | ATP + Nicotinamide adenine dinucleotide → ADP + H+ + Nicotinamide adenine dinucleotide phosphate | cytosol | 2.7.1.23 | WP_093671821.1 | -
NADS1: NAD synthase (nh3) | ATP + Deamino-NAD+ + Ammonium → AMP + H+ + Nicotinamide adenine dinucleotide + Diphosphate | cytosol | 6.3.1.5 | WP_093669277.1 or WP_093672874.1 | -
NNAM: Nicotinamidase | H2O + Nicotinamide → Nicotinate + Ammonium | cytosol | 3.5.1.19 | WP_093668924.1 or WP_093673222.1 or WP_093673545.1 or WP_093674204.1 | -
OCTNLL: Octanoate non-lipoylated apo domain ligase | ATP + H+ + Octanoate (n-C8:0) → AMP + Octanoate (protein bound) + Diphosphate | cytosol | - | WP_093673378.1 | -
LIPOS: Lipoate synthase | [4Fe-4S] iron-sulfur cluster + 2 S-Adenosyl-L-methionine + H+ + Nicotinamide adenine dinucleotide + Octanoate (protein bound) → [2Fe-2S] iron-sulfur cluster + 2 5'-Deoxyadenosine + 2 Fe2+ + Lipoate (protein bound) + 2 L-Methionine + Nicotinamide adenine dinucleotide - reduced | cytosol | - | WP_093672531.1 | -
BTS5: Biotin synthase | [2Fe-2S] iron-sulfur cluster + S-Adenosyl-L-methionine + Dethiobiotin → [2Fe-1S] desulfurated iron-sulfur cluster + Biotin + 5'-Deoxyadenosine + H+ + L-Methionine | cytosol | - | - | -
I2FE2SR: ISC [2Fe-2S] regeneration | [2Fe-1S] desulfurated iron-sulfur cluster + IscS with bound sulfur + IscU scaffold protein → 4 H+ + IscS sulfur acceptor protein + IscU with bound [2Fe-2S] cluster | cytosol | - | WP_093669857.1 and WP_093674632.1 | -
ICYSDS: ISC Cysteine desulfuration | L-Cysteine + IscS sulfur acceptor protein → L-Alanine + IscS with bound sulfur | cytosol | - | WP_093669857.1 | -
I2FE2SS2: ISC [2Fe-2S] Synthesis II | Flavin adenine dinucleotide reduced + 2 Fe2+ + 2 IscS with bound sulfur + IscU with bound [2Fe-2S] cluster → Flavin adenine dinucleotide oxidized + 6 H+ + 2 IscS sulfur acceptor protein + IscU with two bound [2Fe-2S] clusters | cytosol | - | WP_093669857.1 and WP_093674632.1 | -
I4FE4SR: ISC [4Fe-4S] Reduction | Flavin adenine dinucleotide reduced + 2 H+ + IscU with two bound [2Fe-2S] clusters → Flavin adenine dinucleotide oxidized + IscU with bound [4Fe-4S] cluster | cytosol | - | WP_093669857.1 and WP_093674632.1 | -
I4FE4ST: ISC [4Fe-4S] Transfer | 4 H+ + IscU with bound [4Fe-4S] cluster → [4Fe-4S] iron-sulfur cluster + IscU scaffold protein | cytosol | - | WP_093669857.1 and WP_093674632.1 | -
5DOAN: 5'-deoxyadenosine nuclosidase | 5'-Deoxyadenosine + H2O → 5'-deoxyribose + Adenine | cytosol | - | - | -
FCLT: Ferrochelatase | Fe2+ + Protoporphyrin → 2 H+ + Protoheme | cytosol | 4.99.1.1 | WP_093672261.1 | -
RBFK: Riboflavin kinase | ATP + Riboflavin → ADP + FMN + H+ | cytosol | 2.7.1.26 | WP_093669476.1 | -
FMNAT: FMN adenylyltransferase | ATP + FMN + H+ → Flavin adenine dinucleotide oxidized + Diphosphate | cytosol | 2.7.7.2 | WP_093669476.1 | -
FMNRx: FMN reductase | FMN + H+ + Nicotinamide adenine dinucleotide - reduced → Reduced FMN + Nicotinamide adenine dinucleotide | cytosol | 1.5.1.42 | WP_093674504.1 | -
RNMK: Ribosylnicotinamide kinase | ATP + N Ribosylnicotinamide C11H15N2O5 → ADP + H+ + NMN | cytosol | 2.7.1.22 | WP_093670189.1 | -
SUCBZS: O-succinylbenzoate-CoA synthase | 2-Succinyl-6-hydroxy-2,4-cyclohexadiene-1-carboxylate → H2O + O-Succinylbenzoate | cytosol | 4.2.1.113 | WP_093669247.1 | -
SUCBZL: O-succinylbenzoate-CoA ligase | ATP + Coenzyme A + O-Succinylbenzoate → AMP + Diphosphate + O-Succinylbenzoyl-CoA | cytosol | 6.2.1.26 | WP_093674550.1 | -
NPHS: Naphthoate synthase | O-Succinylbenzoyl-CoA → Coenzyme A + 1,4-Dihydroxy-2-naphthoate | cytosol | 4.1.3.36 | WP_093674532.1 | -
ALATA_D2: D-alanine transaminase | D-Alanine + Pyridoxal 5'-phosphate → Pyridoxamine 5'-phosphate + Pyruvate | cytosol | - | - | -
HYPOE: Hypothetical enyme | H2O + Pyridoxamine 5'-phosphate → Phosphate + Pyridoxamine | cytosol | 3.1.3.74 | WP_093674638.1 | -
PYDAMK: Pyridoxamine kinase | ATP + Pyridoxamine → ADP + H+ + Pyridoxamine 5'-phosphate | cytosol | 2.7.1.35 | - | -
PYAM5PO: Pyridoxamine 5'-phosphate oxidase | H2O + O2 + Pyridoxamine 5'-phosphate → Hydrogen peroxide + Ammonium + Pyridoxal 5'-phosphate | cytosol | 1.4.3.5 | WP_093674770.1 | -
PYDXPP: Pyridoxal 5-phosphate phosphatase | H2O + Pyridoxal 5'-phosphate → Phosphate + Pyridoxal | cytosol | 3.1.3.74 | WP_093672448.1 or WP_093674192.1 or WP_093674638.1 or WP_093674830.1 | -
PYDXK: Pyridoxal kinase | ATP + Pyridoxal → ADP + H+ + Pyridoxal 5'-phosphate | cytosol | 2.7.1.35 | - | -
CPPPGO: Coproporphyrinogen oxidase (O2 required) | Coproporphyrinogen III + 2 H+ + O2 → 2 CO2 + 2 H2O + Protoporphyrinogen IX | cytosol | 1.3.3.3 | WP_093669941.1 | -
PPPGO: Protoporphyrinogen oxidase (aerobic) | 1.5 O2 + Protoporphyrinogen IX → 3 H2O + Protoporphyrin | cytosol | 1.3.3.4 | WP_093670783.1 | -
G1SAT: Glutamate-1-semialdehyde aminotransferase | L-Glutamate 1-semialdehyde ⇌ 5-Amino-4-oxopentanoate | cytosol | 5.4.3.8 | WP_093669753.1 or WP_093670200.1 or WP_093671527.1 | -
PPBNGS: Porphobilinogen synthase | 2 5-Amino-4-oxopentanoate → H+ + 2 H2O + Porphobilinogen | cytosol | 4.2.1.24 | - | -
HMBS: Hydroxymethylbilane synthase | H2O + 4 Porphobilinogen → Hydroxymethylbilane + 4 Ammonium | cytosol | 4.3.1.8 | - | -
UPP3S: Uroporphyrinogen-III synthase | Hydroxymethylbilane → H2O + Uroporphyrinogen III | cytosol | 4.2.1.75 | - | -
UPPDC1: Uroporphyrinogen decarboxylase (uroporphyrinogen III) | 4 H+ + Uroporphyrinogen III → 4 CO2 + Coproporphyrinogen III | cytosol | 4.1.1.37 | - | -
GLUTRR: Glutamyl-tRNA reductase | L-Glutamyl-tRNA(Glu) + H+ + Nicotinamide adenine dinucleotide phosphate - reduced → L-Glutamate 1-semialdehyde + Nicotinamide adenine dinucleotide phosphate + TRNA (Glu) | cytosol | 1.2.1.70 | WP_093669751.1 | -
GLUTRS: Glutamyl-tRNA synthetase | ATP + L-Glutamate + TRNA (Glu) → AMP + L-Glutamyl-tRNA(Glu) + Diphosphate | cytosol | 6.1.1.24 | WP_093674065.1 | -